Pyrimidine catabolism in Enterococcus avium ATCC 14025
Subsystem of AGORA2 Enterococcus avium ATCC 14025, a genome-scale metabolic model of Enterococcus avium ATCC 14025, version 2.01. It holds 16 reactions and 9 genes.

reaction | equation | compartment | EC | gene rule | PMID
dCMP deaminase irreversible | dCMP + H2O + H+ => dUMP + Ammonium | cytosol | - | g.29873.CDS.3427 | -
5-Nucleotidase (dUMP) | dUMP + H2O => Deoxyuridine + phosphate | cytosol | 3.1.3.5, 3.1.3.89 | g.29873.CDS.767 | -
dCTP aminohydrolase (dUMP-forming) | dCTP + 2 H2O => dUMP + Ammonium + Diphosphate | cytosol | - | g.29873.CDS.4272 | -
Dihydropyrimidinase (5, 6-Dihydrouracil) | 5,6-dihydrouracil + H2O => N-carbamoyl-beta-alaninate + H+ | cytosol | 3.5.2.2 | g.29873.CDS.690 | -
DUTP Diphosphatase | dUTP + H2O => dUMP + H+ + Diphosphate | cytosol | 3.6.1.-, 3.6.1.23, 3.6.1.9 | g.29873.CDS.888 or g.29873.CDS.3791 | -
5-Nucleotidase (UMP) | H2O + UMP => phosphate + Uridine | cytosol | 3.1.3.5 | g.29873.CDS.767 | -
Pyrimidine-Nucleoside Phosphorylase (Uracil) | phosphate + Uridine <=> alpha-D-Ribose 1-phosphate + uracil | cytosol | 2.4.2.2, 2.4.2.3 | g.29873.CDS.4047 | -
pyrimidine nucleoside phosphorylase cytosine | cytosine + alpha-D-Ribose 1-phosphate <=> Cytidine + phosphate | cytosol | 2.4.2.2 | g.29873.CDS.4047 | -
Cytidine Deaminase | Cytidine + H2O + H+ => Ammonium + Uridine | cytosol | 3.5.4.5 | g.29873.CDS.4272 or g.29873.CDS.2083 | -
5-Nucleotidase (dCMP) | dCMP + H2O => Deoxycytidine + phosphate | cytosol | 3.1.3.5, 3.1.3.89 | g.29873.CDS.767 | -
Deoxycytidine Deaminase | Deoxycytidine + H2O + H+ => Deoxyuridine + Ammonium | cytosol | 3.5.4.5 | g.29873.CDS.4272 or g.29873.CDS.2083 | -
5-Nucleotidase (CMP) | CMP + H2O => Cytidine + phosphate | cytosol | 3.1.3.5, 3.1.3.91 | g.29873.CDS.767 | -
5-Nucleotidase (dTMP) | dTMP + H2O => phosphate + Thymidine | cytosol | 3.1.3.35, 3.1.3.5, 3.1.3.89 | g.29873.CDS.767 | -
5, 6-Dihydrouracil:NAD+ Oxidoreductase | 5,6-dihydrouracil + NAD+ => H+ + NADH + uracil | cytosol | 1.3.1.1 | g.29873.CDS.3501 | -
5, 6-Dihydrothymine:NAD+ Oxidoreductase | H+ + NADH + Thymine => 5,6-dihydrothymine + NAD+ | cytosol | 1.3.1.1 | g.29873.CDS.3501 | -
Dihydropyrimidinase (Dihydrothymine) | 5,6-dihydrothymine + H2O => 3-Ureidoisobutyrate + H+ | cytosol | 3.5.2.2 | g.29873.CDS.690 | -

Genes: g.29873.CDS.4272, g.29873.CDS.2083, g.29873.CDS.3427, g.29873.CDS.690, g.29873.CDS.888, g.29873.CDS.3791, g.29873.CDS.767, g.29873.CDS.4047, g.29873.CDS.3501